Carbamoyl phosphate degradation in Erysipelothrix rhusiopathiae ATCC 19414

Class: Metabolic intermediate metabolism. Proteins placed by automatic annotation (unreviewed entries).

Sub-pathway: CO(2) and NH(3) from carbamoyl phosphate
Step 1 of 1: carbamate kinase (EC 2.7.2.2). Genes: arcC (HMPREF0357_10336, E7FV25)
  hydrogencarbonate + NH4(+) + ATP = carbamoyl phosphate + ADP + H2O + H(+) [RHEA:10152]
